3,4-dihydroxybenzoate biosynthesis in Grimontia indica

Class: Aromatic compound metabolism. Proteins placed by automatic annotation (unreviewed entries).

Sub-pathway: 3,4-dihydroxybenzoate from 3-dehydroquinate
Step 2 of 2: 3-dehydroshikimate dehydratase (EC 4.2.1.118). Genes: D515_03832 (R1GN48)
  3-dehydroshikimate = 3,4-dihydroxybenzoate + H2O [RHEA:24848]
